One subsystem of EMBL GEMs Bacillus glycinifermentans, a genome-scale metabolic model of Bacillus glycinifermentans: 10 reactions and 7 genes.
The model file names no subsystems; reactions are grouped by the subsystem or pathway that their identifiers have in BiGG, VMH, KEGG or MetaCyc, so a group may be only a fragment of its pathway.

reaction | equation | compartment | EC | gene rule | PMID
L-alanyl-gamma-L-glutamate peptidase | L-alanine-L-glutamate + H2O -> L-Alanine + L-Glutamate | cytosol | 3.4.13.18 | EQZ20_RS14360 | -
Murein D,D-endopeptidase (murein5px4p) (periplasm) | H2O + Two disacharide linked murein units, pentapeptide crosslinked tetrapeptide (A2pm->D-ala) (middle of chain) -> Two linked disacharide pentapeptide and tetrapeptide murein units (uncrosslinked, middle of chain) | periplasm | - | dacB | -
Murein D,D-endopeptidase (murein4px4px4p) (periplasm) | H2O + Three disacharide linked murein units (tetrapeptide crosslinked tetrapeptide (A2pm->D-ala) & tetrapeptide corsslinked tetrapeptide (A2pm->D-ala)) (middle of chain) -> Three disacharide linked murein units (tetrapeptide crosslinked tetrapeptide (A2pm->D-ala), one uncrosslinked tetrapaptide) (middle of chain) | periplasm | - | dacB | -
Murein lytic transglycosylase (murein4px4p4p) (periplasm) | Three disacharide linked murein units (tetrapeptide crosslinked tetrapeptide (A2pm->D-ala), one uncrosslinked tetrapaptide) (middle of chain) -> N-Acetyl-D-glucosamine(anhydrous)N-Acetylmuramyl-tetrapeptide + Two disacharide linked murein units, tetrapeptide corsslinked tetrapeptide (A2pm->D-ala) (middle of chain) | periplasm | - | EQZ20_RS17540 or EQZ20_RS06705 | -
N-Acetyl-D-glucosamine(anhydrous)N-Acetylmuramyl-tetrapeptide L,D-carboxypeptidase (periplasmic) | N-Acetyl-D-glucosamine(anhydrous)N-Acetylmuramyl-tetrapeptide + H2O -> D-Alanine + N-Acetyl-D-glucosamine(anhydrous)N-Acetylmuramyl-tripeptide | periplasm | - | - | -
N-Acetyl-D-glucosamine(anhydrous)N-Acetylmuramyl-tripeptide amidase (periplasm) | N-Acetyl-D-glucosamine(anhydrous)N-Acetylmuramyl-tripeptide + H2O -> L-alanine-D-glutamate-meso-2,6-diaminoheptanedioate + N-Acetyl-D-glucosamine(anhydrous)N-Acetylmuramic acid | periplasm | - | - | -
Murein D,D-endopeptidase (murein4px4p) (periplasm) | H2O + Two disacharide linked murein units, tetrapeptide corsslinked tetrapeptide (A2pm->D-ala) (middle of chain) -> Two linked disacharide tetrapeptide murein units (uncrosslinked, middle of chain) | periplasm | - | dacB | -
Murein lytic transglycosylase (murein4p4p) (periplasm) | Two linked disacharide tetrapeptide murein units (uncrosslinked, middle of chain) -> 2 N-Acetyl-D-glucosamine(anhydrous)N-Acetylmuramyl-tetrapeptide | periplasm | - | EQZ20_RS17540 or EQZ20_RS06705 | -
Murein L,D-endopeptidase (murein5px3p) (periplasm) | H2O + Two disacharide linked murein units, pentapeptide corsslinked tripeptide (A2pm->A2pm) (middle of chain) -> Two linked disacharide pentapeptide and tripeptide murein units (uncrosslinked, middle of chain) | periplasm | - | EQZ20_RS09715 or sppA or WP_082094055.1 | -
Murein lytic transglycosylase (murein4p3p) (periplasm) | Two linked disacharide tetrapeptide and tripeptide murein units (uncrosslinked, middle of chain) -> N-Acetyl-D-glucosamine(anhydrous)N-Acetylmuramyl-tripeptide + N-Acetyl-D-glucosamine(anhydrous)N-Acetylmuramyl-tetrapeptide | periplasm | - | EQZ20_RS17540 or EQZ20_RS06705 | -

Genes: EQZ20_RS14360, dacB, EQZ20_RS09715, sppA, WP_082094055.1, EQZ20_RS17540, EQZ20_RS06705

Subsystem: Murein Recycling